A KEGG organism pathway
Organism: Corynebacterium felinum (Prokaryotes > Bacteria > Actinomycetota > Corynebacterium)
Projected from a reference pathway through KEGG orthologs, so not all of it need apply to this organism.

Reactions:
- Dolichyl phosphate D-mannose + [Protein]-L-serine <=> Dolichyl phosphate + G13027 (R07620, EC 2.4.1.109). Catalysed by dolichyl-phosphate-mannose-protein mannosyltransferase: pmt (CFELI_04010).

The pathway described above: Other types of O-glycan biosynthesis - Corynebacterium felinum
KEGG pathway cfeu00514
Class: Metabolism > Glycan biosynthesis and metabolism
